Organism: Cannabis sativa Purple Kush
Source: Csativa_pkCyc enzyme list, placed on PMN pathways by enzyme name (computationally predicted pathway/genome database)

Reaction steps:
1. (2E,6E)-farnesyl diphosphate => (E,E)-germacrene B + diphosphate (EC 4.2.3.71)
   no enzyme is linked to this step in the database
2. (2E,6E)-farnesyl diphosphate => germacrene C + diphosphate (EC 4.2.3.60)
   no enzyme is linked to this step in the database
3. (2E,6E)-farnesyl diphosphate => (-)-germacrene D + diphosphate (EC 4.2.3.75)
   enzyme: germacrene D synthase, encoded by PK06070.1
4. (2E,6E)-farnesyl diphosphate => (+)-germacrene D + diphosphate (EC 4.2.3.77)
   enzyme: germacrene D synthase, encoded by PK06070.1
5. (2E,6E)-farnesyl diphosphate => (+)-(R)-germacrene-A + diphosphate (EC 4.2.3.23)
   enzyme: germacrene A synthase, encoded by PK05318.1, PK11351.1

Genes (3): PK06070.1, PK05318.1, PK11351.1

This is the pathway germacrene biosynthesis

Identifier: PWY-5733
Synonyms: germacrene pathway
Pathway class: Sesquiterpenoid Biosynthesis
Linked pathways: germacrene A -> costunolide biosynthesis I; (2E,6E)-farnesyl diphosphate -> trans, trans-farnesyl diphosphate biosynthesis
Expected taxonomic range: Magnoliopsida
Expected taxonomic range: Magnoliopsida
References: PMID 14756770, 16839518, 9701594, 12127586, 9482865, 12031443

Summary (from the reference record of this pathway):
Germacrenes are the bitter sesquiterpene olefins produced by a number of plants as compounds that possess antifeedant, antimicrobial and insecticidal properties and they are also insect pheromones. There are 4 known types of germacrenes, germacrene A, (E,E)-germacrene B, germacrene C, (-)-germacrene D, which are unstable due to their susceptibility to proton-induced cyclization towards α-selinen and β-selinene [PMID 9701594]. Most of these compounds can exist as enantiomers. germacrene A is postulated to be an intermediate bound to sesquiterpene cyclase in biosynthesis of patchoulol, aristolochene, capsidiol and vetispiradiene. (-)-germacrene D role in insect response studies shows that, the insect neurons targetting this compound, is highly selective for it amongst a host of similar compounds and conveys the significance of compounds as biological signals to the insects. Germacrene synthases, the specific sesquiterpene synthase that cyclizes (2E,6E)-farnesyl diphosphate into germacrenes have been isolated from a number of plants including, Solidago canadensis [PMID 12127586], Solanum lycopersicum [PMID 9482865], Lactuca sativa [PMID 12031443] and others. The enantiomeric-specific synthases produce different enantiomeric products [PMID 16839518]. The biosynthesis of these compounds involves stereoselective oxidizing enzymes that might be useful as catalysts in organic syntheses [PMID 9701594]. Active site modification and mutagenesis studies show that subtle changes in the active site residues are necessary for carrying out the synthesis of enantiomeric germacrenes [PMID 12127586].
